[NiFe] hydrogenase maturation in Carboxydothermus pertinax

Class: Protein modification. Proteins placed by automatic annotation (unreviewed entries).

Member. Genes: cpu_22920 (A0A1L8CXX6)
  C-terminal L-cysteinyl-[HypE protein] + carbamoyl phosphate + ATP + H2O = C-terminal S-carboxamide-L-cysteinyl-[HypE protein] + AMP + phosphate + diphosphate + H(+) [RHEA:55636]
